# Lipid metabolism

Organism: Dioscorea dumetorum
Source: MapMan bin assignment (PLAZA 5.0)

Lipid metabolism > fatty acid biosynthesis (150):
- DDU362G0014
- DDU743G0132
- DDU539G0004
- DDU616G0021
- DDU272G0040
- DDU479G0184
- DDU506G0284
- DDU695G0002
- DDU506G0364
- DDU693G0492
- DDU657G0008
- DDU739G0592
- DDU750G0009
- DDU743G0004
- DDU407G0070
- DDU407G0689
- DDU729G0004
- DDU637G0051
- DDU244G0017
- DDU550G0175
- DDU097G0022
- DDU082G0011
- DDU151G0024
- DDU284G0027
- DDU693G0178
- DDU314G0138
- DDU068G0017
- DDU556G1288
- DDU413G0023
- DDU059G0155
- DDU331G0002
- DDU375G0014
- DDU884G0014
- DDU256G0595
- DDU693G0666
- DDU049G0560
- DDU689G0088
- DDU082G0038
- DDU049G0155
- DDU582G0019
- DDU193G0001
- DDU272G0162
- DDU125G0015
- DDU191G0009
- DDU550G0451
- DDU521G0445
- DDU763G0010
- DDU739G0437
- DDU153G0023
- DDU440G0214
- DDU477G0102
- DDU274G0275
- DDU043G0020
- DDU643G0139
- DDU049G0083
- DDU521G0336
- DDU521G0382
- DDU811G0013
- DDU739G0374
- DDU581G0006
- DDU469G0202
- DDU722G0013
- DDU689G0331
- DDU027G0096
- DDU524G0539
- DDU274G0637
- DDU613G0421
- DDU556G0234
- DDU444G0155
- DDU479G0025
- DDU272G0030
- DDU539G0040
- DDU617G0007
- DDU539G0009
- DDU550G0725
- DDU550G0094
- DDU411G0025
- DDU638G0003
- DDU231G0005
- DDU581G0014
- DDU467G0008
- DDU407G0315
- DDU088G0014
- DDU879G0010
- DDU328G0013
- DDU521G0420
- DDU469G0436
- DDU879G0390
- DDU359G0006
- DDU801G0195
- DDU640G0023
- DDU314G0487
- DDU613G0350
- DDU704G0005
- DDU550G0533
- DDU650G0020
- DDU314G0432
- DDU469G0321
- DDU482G0066
- DDU518G0053
- DDU274G0534
- DDU550G0096
- DDU500G0298
- DDU629G0013
- DDU059G0211
- DDU619G0009
- DDU225G0008
- DDU526G0029
- DDU613G0539
- DDU047G0004
- DDU556G0165
- DDU274G0501
- DDU879G0542
- DDU556G0632
- DDU349G0001
- DDU710G0002
- DDU102G0106
- DDU737G0002
- DDU014G0012
- DDU565G0160
- DDU174G0017
- DDU730G0001
- DDU801G0481
- DDU550G0538
- DDU124G0006
- DDU314G0451
- DDU407G0626
- DDU479G0132
- DDU550G0236
- DDU756G0007
- DDU886G0005
- DDU272G0515
- DDU253G0009
- DDU002G0097
- DDU745G0017
- DDU914G0242
- DDU125G0018
- DDU888G0015
- DDU693G0229
- DDU314G0349
- DDU550G0201
- DDU524G0283
- DDU274G0262
- DDU879G0134
- DDU556G0616
- DDU479G0304
- DDU556G0500
- DDU506G0342
- DDU440G0181
- DDU049G0421

Lipid metabolism > glycerolipid biosynthesis (120):
- DDU002G0250
- DDU002G0484
- DDU002G0537
- DDU049G0494
- DDU102G0166
- DDU102G0273
- DDU102G0277
- DDU109G0003
- DDU109G0008
- DDU161G0015
- DDU164G0014
- DDU170G0036
- DDU184G0012
- DDU186G0012
- DDU206G0003
- DDU256G0206
- DDU256G0329
- DDU256G0405
- DDU265G0001
- DDU270G0003
- DDU272G0020
- DDU272G0237
- DDU272G0344
- DDU272G0543
- DDU273G0390
- DDU274G0023
- DDU274G0214
- DDU274G0225
- DDU274G0303
- DDU278G0006
- DDU286G0017
- DDU314G0063
- DDU314G0124
- DDU314G0150
- DDU314G0211
- DDU317G0007
- DDU319G0013
- DDU323G0027
- DDU324G0002
- DDU330G0012
- DDU334G0003
- DDU353G0004
- DDU353G0016
- DDU359G0035
- DDU394G0036
- DDU407G0603
- DDU424G0014
- DDU440G0027
- DDU440G0165
- DDU469G0121
- DDU475G0001
- DDU476G0001
- DDU477G0240
- DDU500G0321
- DDU506G0322
- DDU509G0110
- DDU509G0125
- DDU512G0215
- DDU512G0249
- DDU521G0023
- DDU521G0227
- DDU521G0292
- DDU524G0325
- DDU526G0001
- DDU526G0144
- DDU550G0168
- DDU556G0025
- DDU556G0075
- DDU556G0157
- DDU556G0471
- DDU556G0696
- DDU556G1355
- DDU565G0223
- DDU565G0249
- DDU586G0015
- DDU598G0003
- DDU598G0012
- DDU612G0025
- DDU612G0063
- DDU613G0016
- DDU613G0234
- DDU613G0267
- DDU613G0382
- DDU613G0410
- DDU613G0452
- DDU613G0480
- DDU613G0818
- DDU616G0019
- DDU624G0010
- DDU632G0002
- DDU637G0029
- DDU657G0007
- DDU659G0029
- DDU662G0009
- DDU662G0025
- DDU681G0267
- DDU693G0156
- DDU693G0868
- DDU739G0151
- DDU739G0307
- DDU739G0334
- DDU739G0404
- DDU739G0430
- DDU743G0009
- DDU743G0259
- DDU771G0003
- DDU775G0189
- DDU787G0001
- DDU791G0019
- DDU801G0037
- DDU801G0386
- DDU827G0009
- DDU851G0012
- DDU866G0023
- DDU871G0017
- DDU879G0538
- DDU888G0003
- DDU900G0019
- DDU903G0004
- DDU906G0010

Lipid metabolism > galactolipid and sulfolipid biosynthesis (23):
DDU042G0010 DDU165G0020 DDU500G0359 DDU479G0200 DDU816G0003 DDU173G0013 DDU719G0002 DDU528G0013 DDU743G0063 DDU500G0156 DDU743G0039 DDU743G0260 DDU477G0225 DDU720G0005 DDU059G0193 DDU256G0011 DDU739G0540 DDU556G0259 DDU477G0151 DDU082G0004 DDU550G0815 DDU659G0008 DDU272G0043

Lipid metabolism > sphingolipid biosynthesis (57):
DDU002G0029 DDU002G0518 DDU002G0619 DDU033G0014 DDU033G0028 DDU049G0034 DDU049G0210 DDU049G0250 DDU049G0328 DDU102G0083 DDU102G0260 DDU102G0282 DDU102G0309 DDU171G0008 DDU206G0011 DDU220G0005 DDU231G0020 DDU258G0048 DDU274G0004 DDU274G0593 DDU274G0668 DDU314G0446 DDU316G0006 DDU321G0010 DDU345G0015
DDU433G0004 DDU469G0420 DDU550G0001 DDU550G0475 DDU550G0803 DDU556G0931 DDU565G0098 DDU565G0201 DDU602G0058 DDU606G0006 DDU612G0082 DDU613G0456 DDU613G0655 DDU637G0122 DDU675G0005 DDU687G0004 DDU688G0020 DDU692G0002 DDU693G0270 DDU693G0600 DDU695G0032 DDU743G0081 DDU743G0119 DDU775G0218 DDU792G0023
DDU806G0011 DDU879G0497 DDU897G0005 DDU900G0016 DDU905G0006 DDU914G0016 DDU917G0009

Lipid metabolism > phytosterol biosynthesis (49):
- DDU733G0019
- DDU801G0372
- DDU733G0021
- DDU895G0002
- DDU914G0134
- DDU689G0143
- DDU893G0005
- DDU606G0083
- DDU185G0024
- DDU606G0064
- DDU879G0440
- DDU801G0137
- DDU273G0314
- DDU197G0001
- DDU914G0112
- DDU500G0278
- DDU895G0018
- DDU314G0363
- DDU469G0177
- DDU659G0021
- DDU774G0013
- DDU739G0206
- DDU274G0556
- DDU257G0001
- DDU609G0003
- DDU743G0153
- DDU002G0497
- DDU049G0387
- DDU335G0028
- DDU469G0113
- DDU445G0043
- DDU002G0215
- DDU067G0008
- DDU689G0079
- DDU606G0082
- DDU550G0037
- DDU828G0017
- DDU512G0259
- DDU222G0039
- DDU693G0877
- DDU369G0007
- DDU421G0028
- DDU801G0428
- DDU609G0015
- DDU565G0232
- DDU718G0002
- DDU479G0014
- DDU407G0706
- DDU369G0006

Lipid metabolism > lipid A biosynthesis (17):
DDU376G0014, DDU693G0155, DDU873G0003, DDU473G0028, DDU473G0088, DDU698G0002, DDU049G0122, DDU473G0145, DDU879G0299, DDU843G0011, DDU353G0010, DDU077G0002, DDU697G0002, DDU843G0003, DDU698G0004, DDU613G0560, DDU843G0024

Lipid metabolism > lipid degradation (166):
DDU002G0128 DDU002G0651 DDU009G0023 DDU009G0054 DDU009G0067 DDU017G0018 DDU042G0009 DDU046G0006 DDU046G0009 DDU049G0020 DDU049G0187 DDU049G0205 DDU059G0072 DDU100G0004 DDU102G0192 DDU102G0263 DDU124G0025 DDU126G0004 DDU126G0011 DDU137G0025 DDU152G0018 DDU171G0038 DDU195G0004 DDU195G0009 DDU212G0011
DDU224G0011 DDU224G0016 DDU227G0014 DDU231G0022 DDU235G0010 DDU240G0016 DDU241G0012 DDU253G0015 DDU256G0096 DDU256G0122 DDU256G0226 DDU256G0263 DDU256G0416 DDU256G0564 DDU256G0621 DDU256G0664 DDU272G0006 DDU272G0008 DDU272G0078 DDU272G0092 DDU272G0152 DDU272G0215 DDU272G0366 DDU272G0543 DDU284G0026
DDU291G0014 DDU291G0017 DDU314G0260 DDU314G0437 DDU314G0455 DDU314G0478 DDU323G0005 DDU323G0018 DDU323G0023 DDU323G0027 DDU359G0029 DDU372G0001 DDU384G0010 DDU397G0005 DDU407G0086 DDU407G0216 DDU407G0360 DDU407G0424 DDU407G0471 DDU407G0534 DDU407G0550 DDU420G0016 DDU421G0017 DDU421G0110 DDU421G0177
DDU430G0028 DDU436G0031 DDU440G0190 DDU440G0231 DDU445G0039 DDU445G0112 DDU469G0185 DDU479G0106 DDU479G0156 DDU479G0307 DDU482G0014 DDU482G0060 DDU484G0002 DDU486G0041 DDU486G0145 DDU486G0163 DDU490G0010 DDU491G0003 DDU500G0406 DDU506G0154 DDU509G0092 DDU509G0156 DDU514G0002 DDU518G0062 DDU521G0118
DDU521G0183 DDU521G0407 DDU524G0023 DDU524G0187 DDU524G0273 DDU524G0377 DDU526G0103 DDU539G0006 DDU539G0050 DDU539G0061 DDU539G0069 DDU550G0290 DDU550G0492 DDU550G0743 DDU556G0203 DDU556G0242 DDU556G0469 DDU556G0810 DDU556G0948 DDU556G0987 DDU556G1128 DDU565G0021 DDU565G0324 DDU613G0132 DDU613G0157
DDU613G0224 DDU634G0010 DDU642G0005 DDU643G0046 DDU655G0002 DDU655G0025 DDU677G0010 DDU677G0011 DDU680G0010 DDU680G0014 DDU681G0288 DDU689G0102 DDU693G0006 DDU693G0127 DDU693G0311 DDU693G0391 DDU693G0540 DDU693G0902 DDU695G0026 DDU722G0009 DDU732G0058 DDU743G0122 DDU750G0002 DDU763G0021 DDU775G0144
DDU826G0003 DDU835G0005 DDU835G0049 DDU847G0001 DDU851G0005 DDU855G0032 DDU857G0022 DDU857G0025 DDU878G0014 DDU878G0015 DDU879G0520 DDU914G0004 DDU914G0048 DDU915G0010 DDU918G0005 DDU920G0023

Lipid metabolism > lipid trafficking (66):
- DDU815G0032
- DDU274G0489
- DDU743G0222
- DDU730G0009
- DDU049G0553
- DDU817G0004
- DDU059G0245
- DDU195G0009
- DDU689G0241
- DDU879G0098
- DDU707G0029
- DDU693G0497
- DDU102G0263
- DDU699G0008
- DDU274G0322
- DDU319G0005
- DDU727G0013
- DDU498G0009
- DDU473G0113
- DDU059G0269
- DDU707G0020
- DDU049G0317
- DDU550G0086
- DDU553G0010
- DDU728G0001
- DDU059G0007
- DDU272G0087
- DDU360G0029
- DDU613G0322
- DDU729G0012
- DDU002G0077
- DDU732G0001
- DDU324G0024
- DDU274G0157
- DDU556G0572
- DDU469G0036
- DDU153G0001
- DDU059G0131
- DDU739G0198
- DDU022G0001
- DDU743G0175
- DDU010G0018
- DDU802G0012
- DDU635G0013
- DDU521G0317
- DDU221G0003
- DDU512G0050
- DDU914G0139
- DDU421G0023
- DDU800G0017
- DDU224G0016
- DDU743G0179
- DDU778G0004
- DDU556G0263
- DDU233G0015
- DDU613G0392
- DDU699G0013
- DDU088G0030
- DDU151G0003
- DDU509G0005
- DDU225G0013
- DDU879G0347
- DDU314G0230
- DDU565G0068
- DDU917G0015
- DDU479G0080

Lipid metabolism > lipid droplet-associated activities (28):
- DDU029G0022
- DDU043G0010
- DDU049G0316
- DDU049G0432
- DDU052G0001
- DDU102G0190
- DDU298G0016
- DDU314G0064
- DDU407G0079
- DDU454G0032
- DDU470G0027
- DDU480G0013
- DDU503G0025
- DDU512G0305
- DDU524G0007
- DDU550G0799
- DDU550G0806
- DDU556G0715
- DDU556G1055
- DDU576G0013
- DDU582G0002
- DDU613G0220
- DDU643G0011
- DDU689G0166
- DDU689G0311
- DDU721G0133
- DDU739G0545
- DDU776G0004

Identifier: 5
Child terms with annotated genes: Lipid metabolism > fatty acid biosynthesis (150); Lipid metabolism > glycerolipid biosynthesis (120); Lipid metabolism > galactolipid and sulfolipid biosynthesis (23); Lipid metabolism > sphingolipid biosynthesis (57); Lipid metabolism > phytosterol biosynthesis (49); Lipid metabolism > lipid A biosynthesis (17); Lipid metabolism > lipid degradation (166); Lipid metabolism > lipid trafficking (66); Lipid metabolism > lipid droplet-associated activities (28)
